Non-homologous end-joining - Pungitius pungitius (ninespine stickleback)
KEGG pathway ppug03450
Organism: Pungitius pungitius (ninespine stickleback) (Eukaryotes > Animals > Fishes > other Teleostei)
Derived from the reference map by orthology, which does not show that the pathway is active here.
Class: Genetic Information Processing > Replication and repair

[Genes]
- dntt (119214495): DNA nucleotidylexotransferase [K00977; EC 2.7.7.31]
- poll (119217539): DNA polymerase lambda [K03512; EC 2.7.7.7, 4.2.99.-]
- polm (119226389): DNA-directed DNA/RNA polymerase mu [K03513; EC 2.7.7.7]
- fen1 (119198655): flap endonuclease 1 [K04799; EC 3.1.-.-]
- zgc:110269 (119209757): probable flap endonuclease 1 homolog isoform X1 [K04799; EC 3.1.-.-]
- prkdc (119198541): DNA-dependent protein kinase catalytic subunit [K06642; EC 2.7.11.1]
- lig4 (119216882): DNA ligase 4 isoform X1 [K10777; EC 6.5.1.1]
- mre11a (119213599): double-strand break repair protein MRE11 isoform X1 [K10865]
- rad50 (119215679): DNA repair protein RAD50 isoform X1 [K10866; EC 3.6.-.-]
- xrcc6 (119213206): X-ray repair cross-complementing protein 6 isoform X1 [K10884]
- xrcc5 (119228673): X-ray repair cross-complementing protein 5 [K10885]
- 119225225: DNA repair protein XRCC4-like isoform X1 [K10886]
- 119226888: DNA repair protein XRCC4-like isoform X1 [K10886]
- dclre1c (119211398): protein artemis [K10887; EC 3.1.-.-]
- nhej1 (119220869): non-homologous end-joining factor 1 isoform X1 [K10980]
